L-cysteine biosynthesis in Pseudodesulfovibrio piezophilus C1TLV30

Class: Amino-acid biosynthesis. Proteins placed by automatic annotation (unreviewed entries).

Sub-pathway: L-cysteine from L-serine
Step 2 of 2: cysteine synthase (EC 2.5.1.47). Genes: BN4_11008 (M1WLQ0), cysK (BN4_10396, M1WNJ7)
  O-acetyl-L-serine + hydrogen sulfide = L-cysteine + acetate [RHEA:14829]
